# evm.TU.supercontig_66.19 targets (part 1 of 5)

Organism: Carica papaya
Source: PlantRegMap
Method: promoter scan with the factor's binding motif, no further support

Genes with the motif in their promoter (5527):
evm.TU.contig_25860, evm.TU.contig_26900, evm.TU.contig_27050, evm.TU.contig_27094, evm.TU.contig_27558, evm.TU.contig_27813, evm.TU.contig_28828, evm.TU.contig_28941, evm.TU.contig_29070, evm.TU.contig_29275, evm.TU.contig_29389, evm.TU.contig_29502, evm.TU.contig_29560, evm.TU.contig_29951, evm.TU.contig_29990, evm.TU.contig_30111, evm.TU.contig_30120, evm.TU.contig_30141, evm.TU.contig_30313, evm.TU.contig_30482, evm.TU.contig_30496, evm.TU.contig_30554, evm.TU.contig_30574, evm.TU.contig_30685, evm.TU.contig_30749,
evm.TU.contig_30763, evm.TU.contig_30904, evm.TU.contig_30909, evm.TU.contig_30963, evm.TU.contig_31037, evm.TU.contig_31100, evm.TU.contig_31183, evm.TU.contig_31184, evm.TU.contig_31191, evm.TU.contig_31216, evm.TU.contig_31254, evm.TU.contig_31263, evm.TU.contig_31283, evm.TU.contig_31346, evm.TU.contig_31347, evm.TU.contig_31349, evm.TU.contig_31520, evm.TU.contig_31593, evm.TU.contig_31644, evm.TU.contig_31645, evm.TU.contig_31711, evm.TU.contig_31799, evm.TU.contig_31823, evm.TU.contig_31870, evm.TU.contig_31899,
evm.TU.contig_31926, evm.TU.contig_32082, evm.TU.contig_32097, evm.TU.contig_32123, evm.TU.contig_32159, evm.TU.contig_32220, evm.TU.contig_32256, evm.TU.contig_32276, evm.TU.contig_32277, evm.TU.contig_32282, evm.TU.contig_32285, evm.TU.contig_32328, evm.TU.contig_32331, evm.TU.contig_32372, evm.TU.contig_32528, evm.TU.contig_32583, evm.TU.contig_32589, evm.TU.contig_32618, evm.TU.contig_32646, evm.TU.contig_32742, evm.TU.contig_32761, evm.TU.contig_32775, evm.TU.contig_32795, evm.TU.contig_32885, evm.TU.contig_32909,
evm.TU.contig_32935, evm.TU.contig_32965, evm.TU.contig_32989, evm.TU.contig_33001, evm.TU.contig_33013, evm.TU.contig_33015, evm.TU.contig_33086, evm.TU.contig_33195, evm.TU.contig_33229, evm.TU.contig_33315, evm.TU.contig_33359, evm.TU.contig_33362, evm.TU.contig_33369, evm.TU.contig_33371, evm.TU.contig_33380, evm.TU.contig_33459, evm.TU.contig_33461, evm.TU.contig_33464, evm.TU.contig_33491, evm.TU.contig_33526, evm.TU.contig_33531, evm.TU.contig_33557, evm.TU.contig_33583, evm.TU.contig_33608, evm.TU.contig_33680,
evm.TU.contig_33709, evm.TU.contig_33736, evm.TU.contig_33832, evm.TU.contig_33833, evm.TU.contig_33845, evm.TU.contig_33856, evm.TU.contig_33867, evm.TU.contig_33889, evm.TU.contig_33901, evm.TU.contig_33902, evm.TU.contig_33943, evm.TU.contig_33949, evm.TU.contig_34034, evm.TU.contig_34038, evm.TU.contig_34066, evm.TU.contig_34078, evm.TU.contig_34116, evm.TU.contig_34152, evm.TU.contig_34203, evm.TU.contig_34217, evm.TU.contig_34279, evm.TU.contig_34334, evm.TU.contig_34370, evm.TU.contig_34393, evm.TU.contig_34427,
evm.TU.contig_34472, evm.TU.contig_34480, evm.TU.contig_34487, evm.TU.contig_34499, evm.TU.contig_34510, evm.TU.contig_34562, evm.TU.contig_34573, evm.TU.contig_34602, evm.TU.contig_34637, evm.TU.contig_34705, evm.TU.contig_34724, evm.TU.contig_34730, evm.TU.contig_34776, evm.TU.contig_34789, evm.TU.contig_34955, evm.TU.contig_34989, evm.TU.contig_35007, evm.TU.contig_35010, evm.TU.contig_35052, evm.TU.contig_35056, evm.TU.contig_35103, evm.TU.contig_35126, evm.TU.contig_35130, evm.TU.contig_35194, evm.TU.contig_35287,
evm.TU.contig_35311, evm.TU.contig_35313, evm.TU.contig_35439, evm.TU.contig_35458, evm.TU.contig_35483, evm.TU.contig_35497, evm.TU.contig_35527, evm.TU.contig_35531, evm.TU.contig_35575, evm.TU.contig_35640, evm.TU.contig_35658, evm.TU.contig_35741, evm.TU.contig_35743, evm.TU.contig_35752, evm.TU.contig_35768, evm.TU.contig_35870, evm.TU.contig_35924, evm.TU.contig_35927, evm.TU.contig_35996, evm.TU.contig_36011, evm.TU.contig_36028, evm.TU.contig_36043, evm.TU.contig_36052, evm.TU.contig_36087, evm.TU.contig_36127,
evm.TU.contig_36131, evm.TU.contig_36163, evm.TU.contig_36235, evm.TU.contig_36334, evm.TU.contig_36344, evm.TU.contig_36375, evm.TU.contig_36398, evm.TU.contig_36445, evm.TU.contig_36471, evm.TU.contig_36484, evm.TU.contig_36576, evm.TU.contig_36647, evm.TU.contig_36664, evm.TU.contig_36694, evm.TU.contig_36768, evm.TU.contig_36772, evm.TU.contig_36778, evm.TU.contig_36811, evm.TU.contig_36992, evm.TU.contig_37010, evm.TU.contig_37017, evm.TU.contig_37040, evm.TU.contig_37047, evm.TU.contig_37070, evm.TU.contig_37112,
evm.TU.contig_37122, evm.TU.contig_37155, evm.TU.contig_37183, evm.TU.contig_37194, evm.TU.contig_37208, evm.TU.contig_37290, evm.TU.contig_37306, evm.TU.contig_37337, evm.TU.contig_37452, evm.TU.contig_37496, evm.TU.contig_37502, evm.TU.contig_37530, evm.TU.contig_37706, evm.TU.contig_37791, evm.TU.contig_37803, evm.TU.contig_37833, evm.TU.contig_37886, evm.TU.contig_37896, evm.TU.contig_37900, evm.TU.contig_37981, evm.TU.contig_38004, evm.TU.contig_38091, evm.TU.contig_38097, evm.TU.contig_38143, evm.TU.contig_38183,
evm.TU.contig_38263, evm.TU.contig_38275, evm.TU.contig_38313, evm.TU.contig_38326, evm.TU.contig_38375, evm.TU.contig_38388, evm.TU.contig_38519, evm.TU.contig_38550, evm.TU.contig_38569, evm.TU.contig_38580, evm.TU.contig_38581, evm.TU.contig_38685, evm.TU.contig_38705, evm.TU.contig_38707, evm.TU.contig_38719, evm.TU.contig_38753, evm.TU.contig_38868, evm.TU.contig_38936, evm.TU.contig_38999, evm.TU.contig_39004, evm.TU.contig_39061, evm.TU.contig_39093, evm.TU.contig_39115, evm.TU.contig_39162, evm.TU.contig_39165,
evm.TU.contig_39241, evm.TU.contig_39277, evm.TU.contig_39301, evm.TU.contig_39303, evm.TU.contig_39307, evm.TU.contig_39332, evm.TU.contig_39355, evm.TU.contig_39356, evm.TU.contig_39365, evm.TU.contig_39415, evm.TU.contig_39450, evm.TU.contig_39456, evm.TU.contig_39516, evm.TU.contig_39542, evm.TU.contig_39602, evm.TU.contig_39617, evm.TU.contig_39629, evm.TU.contig_39652, evm.TU.contig_39659, evm.TU.contig_39725, evm.TU.contig_39738, evm.TU.contig_39758, evm.TU.contig_39760, evm.TU.contig_39907, evm.TU.contig_39939,
evm.TU.contig_39947, evm.TU.contig_39990, evm.TU.contig_40033, evm.TU.contig_40034, evm.TU.contig_40038, evm.TU.contig_40050, evm.TU.contig_40164, evm.TU.contig_40189, evm.TU.contig_40190, evm.TU.contig_40192, evm.TU.contig_40322, evm.TU.contig_40419, evm.TU.contig_40501, evm.TU.contig_40578, evm.TU.contig_40679, evm.TU.contig_40680, evm.TU.contig_40695, evm.TU.contig_40737, evm.TU.contig_40747, evm.TU.contig_40813, evm.TU.contig_40865, evm.TU.contig_40915, evm.TU.contig_40990, evm.TU.contig_41002, evm.TU.contig_41021,
evm.TU.contig_41035, evm.TU.contig_41047, evm.TU.contig_41089, evm.TU.contig_41226, evm.TU.contig_41265, evm.TU.contig_41303, evm.TU.contig_41324, evm.TU.contig_41325, evm.TU.contig_41331, evm.TU.contig_41394, evm.TU.contig_41395, evm.TU.contig_41408, evm.TU.contig_41462, evm.TU.contig_41596, evm.TU.contig_41679, evm.TU.contig_41719, evm.TU.contig_41782, evm.TU.contig_41892, evm.TU.contig_41952, evm.TU.contig_41957, evm.TU.contig_41958, evm.TU.contig_42046, evm.TU.contig_42164, evm.TU.contig_42203, evm.TU.contig_42234,
evm.TU.contig_42266, evm.TU.contig_42297, evm.TU.contig_42302, evm.TU.contig_42314, evm.TU.contig_42374, evm.TU.contig_42382, evm.TU.contig_42393, evm.TU.contig_42410, evm.TU.contig_42422, evm.TU.contig_42428, evm.TU.contig_42455, evm.TU.contig_42488, evm.TU.contig_42500, evm.TU.contig_42757, evm.TU.contig_42761, evm.TU.contig_42818, evm.TU.contig_42894, evm.TU.contig_43016, evm.TU.contig_43022, evm.TU.contig_43064, evm.TU.contig_43067, evm.TU.contig_43114, evm.TU.contig_43142, evm.TU.contig_43183, evm.TU.contig_43223,
evm.TU.contig_43368, evm.TU.contig_43412, evm.TU.contig_43441, evm.TU.contig_43557, evm.TU.contig_43572, evm.TU.contig_43583, evm.TU.contig_43609, evm.TU.contig_43668, evm.TU.contig_43701, evm.TU.contig_43710, evm.TU.contig_43812, evm.TU.contig_43863, evm.TU.contig_43889, evm.TU.contig_44049, evm.TU.contig_44154, evm.TU.contig_44195, evm.TU.contig_44218, evm.TU.contig_44244, evm.TU.contig_44256, evm.TU.contig_44280, evm.TU.contig_44284, evm.TU.contig_44375, evm.TU.contig_44431, evm.TU.contig_44447, evm.TU.contig_44490,
evm.TU.contig_44548, evm.TU.contig_44549, evm.TU.contig_44595, evm.TU.contig_44628, evm.TU.contig_44633, evm.TU.contig_44649, evm.TU.contig_44662, evm.TU.contig_44850, evm.TU.contig_44855, evm.TU.contig_44905, evm.TU.contig_44943, evm.TU.contig_45053, evm.TU.contig_45104, evm.TU.contig_45109, evm.TU.contig_45148, evm.TU.contig_45261, evm.TU.contig_45264, evm.TU.contig_45288, evm.TU.contig_45377, evm.TU.contig_45383, evm.TU.contig_45477, evm.TU.contig_45547, evm.TU.contig_45560, evm.TU.contig_45647, evm.TU.contig_45675,
evm.TU.contig_45723, evm.TU.contig_45751, evm.TU.contig_45785, evm.TU.contig_45820, evm.TU.contig_45821, evm.TU.contig_45881, evm.TU.contig_45941, evm.TU.contig_45949, evm.TU.contig_46005, evm.TU.contig_46022, evm.TU.contig_46104, evm.TU.contig_46221, evm.TU.contig_46284, evm.TU.contig_46309, evm.TU.contig_46326, evm.TU.contig_46349, evm.TU.contig_46358, evm.TU.contig_46378, evm.TU.contig_46440, evm.TU.contig_46564, evm.TU.contig_46714, evm.TU.contig_46788, evm.TU.contig_46822, evm.TU.contig_46888, evm.TU.contig_47002,
evm.TU.contig_47076, evm.TU.contig_47084, evm.TU.contig_47126, evm.TU.contig_47211, evm.TU.contig_47449, evm.TU.contig_47457, evm.TU.contig_47483, evm.TU.contig_47529, evm.TU.contig_47564, evm.TU.contig_47618, evm.TU.contig_47634, evm.TU.contig_47657, evm.TU.contig_47681, evm.TU.contig_47702, evm.TU.contig_47732, evm.TU.contig_47754, evm.TU.contig_47758, evm.TU.contig_47958, evm.TU.contig_47969, evm.TU.contig_48136, evm.TU.contig_48203, evm.TU.supercontig_0.101, evm.TU.supercontig_0.108, evm.TU.supercontig_0.134, evm.TU.supercontig_0.135,
evm.TU.supercontig_0.14, evm.TU.supercontig_0.142, evm.TU.supercontig_0.149, evm.TU.supercontig_0.153, evm.TU.supercontig_0.154, evm.TU.supercontig_0.156, evm.TU.supercontig_0.16, evm.TU.supercontig_0.17, evm.TU.supercontig_0.175, evm.TU.supercontig_0.182, evm.TU.supercontig_0.189, evm.TU.supercontig_0.191, evm.TU.supercontig_0.193, evm.TU.supercontig_0.200, evm.TU.supercontig_0.28, evm.TU.supercontig_0.41, evm.TU.supercontig_0.42, evm.TU.supercontig_0.45, evm.TU.supercontig_0.51, evm.TU.supercontig_0.60, evm.TU.supercontig_0.62, evm.TU.supercontig_0.73, evm.TU.supercontig_0.80, evm.TU.supercontig_0.81, evm.TU.supercontig_0.85,
evm.TU.supercontig_0.88, evm.TU.supercontig_0.97, evm.TU.supercontig_0.99, evm.TU.supercontig_1.101, evm.TU.supercontig_1.103, evm.TU.supercontig_1.104, evm.TU.supercontig_1.115, evm.TU.supercontig_1.116, evm.TU.supercontig_1.121, evm.TU.supercontig_1.13, evm.TU.supercontig_1.136, evm.TU.supercontig_1.140, evm.TU.supercontig_1.141, evm.TU.supercontig_1.146, evm.TU.supercontig_1.147, evm.TU.supercontig_1.153, evm.TU.supercontig_1.157, evm.TU.supercontig_1.164, evm.TU.supercontig_1.170, evm.TU.supercontig_1.175, evm.TU.supercontig_1.177, evm.TU.supercontig_1.183, evm.TU.supercontig_1.185, evm.TU.supercontig_1.193, evm.TU.supercontig_1.196,
evm.TU.supercontig_1.198, evm.TU.supercontig_1.202, evm.TU.supercontig_1.203, evm.TU.supercontig_1.218, evm.TU.supercontig_1.221, evm.TU.supercontig_1.248, evm.TU.supercontig_1.251, evm.TU.supercontig_1.255, evm.TU.supercontig_1.258, evm.TU.supercontig_1.26, evm.TU.supercontig_1.261, evm.TU.supercontig_1.267, evm.TU.supercontig_1.271, evm.TU.supercontig_1.275, evm.TU.supercontig_1.276, evm.TU.supercontig_1.282, evm.TU.supercontig_1.283, evm.TU.supercontig_1.289, evm.TU.supercontig_1.29, evm.TU.supercontig_1.297, evm.TU.supercontig_1.3, evm.TU.supercontig_1.30, evm.TU.supercontig_1.300, evm.TU.supercontig_1.303, evm.TU.supercontig_1.304,
evm.TU.supercontig_1.305, evm.TU.supercontig_1.306, evm.TU.supercontig_1.310, evm.TU.supercontig_1.311, evm.TU.supercontig_1.312, evm.TU.supercontig_1.315, evm.TU.supercontig_1.348, evm.TU.supercontig_1.357, evm.TU.supercontig_1.36, evm.TU.supercontig_1.363, evm.TU.supercontig_1.369, evm.TU.supercontig_1.374, evm.TU.supercontig_1.386, evm.TU.supercontig_1.387, evm.TU.supercontig_1.390, evm.TU.supercontig_1.395, evm.TU.supercontig_1.405, evm.TU.supercontig_1.41, evm.TU.supercontig_1.42, evm.TU.supercontig_1.422, evm.TU.supercontig_1.430, evm.TU.supercontig_1.436, evm.TU.supercontig_1.437, evm.TU.supercontig_1.44, evm.TU.supercontig_1.45,
evm.TU.supercontig_1.62, evm.TU.supercontig_1.64, evm.TU.supercontig_1.92, evm.TU.supercontig_1.97, evm.TU.supercontig_10.101, evm.TU.supercontig_10.107, evm.TU.supercontig_10.114, evm.TU.supercontig_10.119, evm.TU.supercontig_10.120, evm.TU.supercontig_10.124, evm.TU.supercontig_10.142, evm.TU.supercontig_10.143, evm.TU.supercontig_10.152, evm.TU.supercontig_10.153, evm.TU.supercontig_10.159, evm.TU.supercontig_10.160, evm.TU.supercontig_10.166, evm.TU.supercontig_10.169, evm.TU.supercontig_10.17, evm.TU.supercontig_10.18, evm.TU.supercontig_10.191, evm.TU.supercontig_10.198, evm.TU.supercontig_10.2, evm.TU.supercontig_10.202, evm.TU.supercontig_10.206,
evm.TU.supercontig_10.215, evm.TU.supercontig_10.217, evm.TU.supercontig_10.220, evm.TU.supercontig_10.221, evm.TU.supercontig_10.223, evm.TU.supercontig_10.226, evm.TU.supercontig_10.239, evm.TU.supercontig_10.244, evm.TU.supercontig_10.25, evm.TU.supercontig_10.251, evm.TU.supercontig_10.256, evm.TU.supercontig_10.258, evm.TU.supercontig_10.259, evm.TU.supercontig_10.261, evm.TU.supercontig_10.265, evm.TU.supercontig_10.266, evm.TU.supercontig_10.267, evm.TU.supercontig_10.268, evm.TU.supercontig_10.269, evm.TU.supercontig_10.27, evm.TU.supercontig_10.272, evm.TU.supercontig_10.30, evm.TU.supercontig_10.36, evm.TU.supercontig_10.4, evm.TU.supercontig_10.62,
evm.TU.supercontig_10.63, evm.TU.supercontig_10.65, evm.TU.supercontig_10.68, evm.TU.supercontig_10.73, evm.TU.supercontig_10.75, evm.TU.supercontig_10.80, evm.TU.supercontig_10.83, evm.TU.supercontig_10.9, evm.TU.supercontig_10.92, evm.TU.supercontig_10.99, evm.TU.supercontig_100.11, evm.TU.supercontig_100.14, evm.TU.supercontig_100.16, evm.TU.supercontig_100.17, evm.TU.supercontig_100.20, evm.TU.supercontig_100.24, evm.TU.supercontig_100.26, evm.TU.supercontig_100.28, evm.TU.supercontig_100.6, evm.TU.supercontig_100.7, evm.TU.supercontig_1007.1, evm.TU.supercontig_1009.2, evm.TU.supercontig_101.10, evm.TU.supercontig_101.18, evm.TU.supercontig_101.19,
evm.TU.supercontig_101.22, evm.TU.supercontig_101.39, evm.TU.supercontig_101.4, evm.TU.supercontig_101.45, evm.TU.supercontig_101.46, evm.TU.supercontig_101.49, evm.TU.supercontig_101.9, evm.TU.supercontig_102.1, evm.TU.supercontig_102.14, evm.TU.supercontig_102.19, evm.TU.supercontig_102.2, evm.TU.supercontig_102.23, evm.TU.supercontig_102.27, evm.TU.supercontig_102.29, evm.TU.supercontig_102.30, evm.TU.supercontig_102.34, evm.TU.supercontig_102.36, evm.TU.supercontig_102.8, evm.TU.supercontig_1020.1, evm.TU.supercontig_1021.2, evm.TU.supercontig_1023.1, evm.TU.supercontig_1024.1, evm.TU.supercontig_1026.1, evm.TU.supercontig_1028.1, evm.TU.supercontig_103.31,
evm.TU.supercontig_103.32, evm.TU.supercontig_103.36, evm.TU.supercontig_103.39, evm.TU.supercontig_103.48, evm.TU.supercontig_103.49, evm.TU.supercontig_103.52, evm.TU.supercontig_103.54, evm.TU.supercontig_103.56, evm.TU.supercontig_103.58, evm.TU.supercontig_103.66, evm.TU.supercontig_103.78, evm.TU.supercontig_103.8, evm.TU.supercontig_103.84, evm.TU.supercontig_103.9, evm.TU.supercontig_103.95, evm.TU.supercontig_103.97, evm.TU.supercontig_104.10, evm.TU.supercontig_104.101, evm.TU.supercontig_104.102, evm.TU.supercontig_104.105, evm.TU.supercontig_104.12, evm.TU.supercontig_104.15, evm.TU.supercontig_104.23, evm.TU.supercontig_104.25, evm.TU.supercontig_104.27,
evm.TU.supercontig_104.28, evm.TU.supercontig_104.3, evm.TU.supercontig_104.34, evm.TU.supercontig_104.39, evm.TU.supercontig_104.40, evm.TU.supercontig_104.41, evm.TU.supercontig_104.47, evm.TU.supercontig_104.49, evm.TU.supercontig_104.62, evm.TU.supercontig_104.93, evm.TU.supercontig_104.96, evm.TU.supercontig_104.98, evm.TU.supercontig_1046.1, evm.TU.supercontig_1046.4, evm.TU.supercontig_106.107, evm.TU.supercontig_106.113, evm.TU.supercontig_106.13, evm.TU.supercontig_106.2, evm.TU.supercontig_106.22, evm.TU.supercontig_106.25, evm.TU.supercontig_106.26, evm.TU.supercontig_106.27, evm.TU.supercontig_106.35, evm.TU.supercontig_106.49, evm.TU.supercontig_106.54,
evm.TU.supercontig_106.56, evm.TU.supercontig_106.57, evm.TU.supercontig_106.64, evm.TU.supercontig_106.65, evm.TU.supercontig_106.69, evm.TU.supercontig_106.7, evm.TU.supercontig_106.70, evm.TU.supercontig_106.78, evm.TU.supercontig_106.79, evm.TU.supercontig_106.81, evm.TU.supercontig_106.82, evm.TU.supercontig_106.86, evm.TU.supercontig_106.9, evm.TU.supercontig_106.93, evm.TU.supercontig_106.94, evm.TU.supercontig_106.95, evm.TU.supercontig_106.96, evm.TU.supercontig_106.99, evm.TU.supercontig_1064.1, evm.TU.supercontig_107.101, evm.TU.supercontig_107.105, evm.TU.supercontig_107.106, evm.TU.supercontig_107.109, evm.TU.supercontig_107.116, evm.TU.supercontig_107.117,
evm.TU.supercontig_107.119, evm.TU.supercontig_107.12, evm.TU.supercontig_107.14, evm.TU.supercontig_107.15, evm.TU.supercontig_107.16, evm.TU.supercontig_107.20, evm.TU.supercontig_107.23, evm.TU.supercontig_107.24, evm.TU.supercontig_107.26, evm.TU.supercontig_107.28, evm.TU.supercontig_107.3, evm.TU.supercontig_107.32, evm.TU.supercontig_107.36, evm.TU.supercontig_107.37, evm.TU.supercontig_107.39, evm.TU.supercontig_107.4, evm.TU.supercontig_107.42, evm.TU.supercontig_107.56, evm.TU.supercontig_107.63, evm.TU.supercontig_107.77, evm.TU.supercontig_107.80, evm.TU.supercontig_107.82, evm.TU.supercontig_107.84, evm.TU.supercontig_107.89, evm.TU.supercontig_1076.1,
evm.TU.supercontig_108.10, evm.TU.supercontig_108.12, evm.TU.supercontig_108.2, evm.TU.supercontig_108.20, evm.TU.supercontig_108.21, evm.TU.supercontig_108.24, evm.TU.supercontig_108.29, evm.TU.supercontig_108.3, evm.TU.supercontig_108.30, evm.TU.supercontig_108.37, evm.TU.supercontig_108.44, evm.TU.supercontig_108.5, evm.TU.supercontig_108.53, evm.TU.supercontig_108.58, evm.TU.supercontig_108.59, evm.TU.supercontig_108.6, evm.TU.supercontig_108.75, evm.TU.supercontig_1080.2, evm.TU.supercontig_1080.3, evm.TU.supercontig_1083.1, evm.TU.supercontig_1083.2, evm.TU.supercontig_1084.2, evm.TU.supercontig_1086.1, evm.TU.supercontig_1086.2, evm.TU.supercontig_109.10,
evm.TU.supercontig_109.37, evm.TU.supercontig_109.44, evm.TU.supercontig_109.48, evm.TU.supercontig_109.5, evm.TU.supercontig_109.51, evm.TU.supercontig_1092.3, evm.TU.supercontig_1095.2, evm.TU.supercontig_1096.1, evm.TU.supercontig_1096.2, evm.TU.supercontig_1097.1, evm.TU.supercontig_1097.3, evm.TU.supercontig_11.106, evm.TU.supercontig_11.115, evm.TU.supercontig_11.131, evm.TU.supercontig_11.137, evm.TU.supercontig_11.141, evm.TU.supercontig_11.144, evm.TU.supercontig_11.153, evm.TU.supercontig_11.155, evm.TU.supercontig_11.158, evm.TU.supercontig_11.16, evm.TU.supercontig_11.166, evm.TU.supercontig_11.169, evm.TU.supercontig_11.174, evm.TU.supercontig_11.25,
evm.TU.supercontig_11.27, evm.TU.supercontig_11.34, evm.TU.supercontig_11.36, evm.TU.supercontig_11.40, evm.TU.supercontig_11.42, evm.TU.supercontig_11.44, evm.TU.supercontig_11.53, evm.TU.supercontig_11.56, evm.TU.supercontig_11.57, evm.TU.supercontig_11.75, evm.TU.supercontig_11.79, evm.TU.supercontig_11.80, evm.TU.supercontig_11.81, evm.TU.supercontig_11.96, evm.TU.supercontig_11.98, evm.TU.supercontig_11.99, evm.TU.supercontig_110.11, evm.TU.supercontig_110.2, evm.TU.supercontig_110.20, evm.TU.supercontig_110.3, evm.TU.supercontig_110.32, evm.TU.supercontig_110.37, evm.TU.supercontig_110.39, evm.TU.supercontig_110.4, evm.TU.supercontig_110.40,
evm.TU.supercontig_1105.3, evm.TU.supercontig_111.22, evm.TU.supercontig_111.55, evm.TU.supercontig_111.58, evm.TU.supercontig_111.6, evm.TU.supercontig_111.7, evm.TU.supercontig_1110.1, evm.TU.supercontig_1111.3, evm.TU.supercontig_1116.2, evm.TU.supercontig_1117.2, evm.TU.supercontig_112.14, evm.TU.supercontig_112.21, evm.TU.supercontig_112.22, evm.TU.supercontig_112.27, evm.TU.supercontig_112.3, evm.TU.supercontig_112.33, evm.TU.supercontig_112.38, evm.TU.supercontig_112.57, evm.TU.supercontig_112.58, evm.TU.supercontig_112.61, evm.TU.supercontig_112.67, evm.TU.supercontig_112.7, evm.TU.supercontig_112.72, evm.TU.supercontig_112.75, evm.TU.supercontig_112.8,
evm.TU.supercontig_112.80, evm.TU.supercontig_112.82, evm.TU.supercontig_112.83, evm.TU.supercontig_112.86, evm.TU.supercontig_112.88, evm.TU.supercontig_112.90, evm.TU.supercontig_112.92, evm.TU.supercontig_112.94, evm.TU.supercontig_112.96, evm.TU.supercontig_1120.1, evm.TU.supercontig_1123.2, evm.TU.supercontig_1124.2, evm.TU.supercontig_1128.1, evm.TU.supercontig_113.16, evm.TU.supercontig_113.18, evm.TU.supercontig_113.19, evm.TU.supercontig_113.28, evm.TU.supercontig_113.32, evm.TU.supercontig_113.35, evm.TU.supercontig_113.47, evm.TU.supercontig_113.52, evm.TU.supercontig_113.56, evm.TU.supercontig_113.57, evm.TU.supercontig_113.64, evm.TU.supercontig_113.66,
evm.TU.supercontig_113.67, evm.TU.supercontig_113.69, evm.TU.supercontig_1133.1, evm.TU.supercontig_1135.2, evm.TU.supercontig_114.15, evm.TU.supercontig_114.25, evm.TU.supercontig_114.43, evm.TU.supercontig_114.44, evm.TU.supercontig_114.47, evm.TU.supercontig_114.55, evm.TU.supercontig_114.57, evm.TU.supercontig_114.61, evm.TU.supercontig_114.65, evm.TU.supercontig_1142.1, evm.TU.supercontig_115.10, evm.TU.supercontig_115.12, evm.TU.supercontig_115.13, evm.TU.supercontig_115.14, evm.TU.supercontig_115.15, evm.TU.supercontig_115.18, evm.TU.supercontig_115.2, evm.TU.supercontig_115.3, evm.TU.supercontig_115.34, evm.TU.supercontig_115.35, evm.TU.supercontig_115.39,
evm.TU.supercontig_115.44, evm.TU.supercontig_115.50, evm.TU.supercontig_115.55, evm.TU.supercontig_115.56, evm.TU.supercontig_115.62, evm.TU.supercontig_115.64, evm.TU.supercontig_115.70, evm.TU.supercontig_115.9, evm.TU.supercontig_1153.1, evm.TU.supercontig_1155.2, evm.TU.supercontig_1155.3, evm.TU.supercontig_1156.2, evm.TU.supercontig_1158.1, evm.TU.supercontig_1159.1, evm.TU.supercontig_116.17, evm.TU.supercontig_116.25, evm.TU.supercontig_116.31, evm.TU.supercontig_116.32, evm.TU.supercontig_116.34, evm.TU.supercontig_116.37, evm.TU.supercontig_116.43, evm.TU.supercontig_116.47, evm.TU.supercontig_116.51, evm.TU.supercontig_116.52, evm.TU.supercontig_116.53,
evm.TU.supercontig_116.55, evm.TU.supercontig_116.56, evm.TU.supercontig_116.57, evm.TU.supercontig_116.6, evm.TU.supercontig_116.61, evm.TU.supercontig_116.64, evm.TU.supercontig_116.67, evm.TU.supercontig_116.73, evm.TU.supercontig_116.78, evm.TU.supercontig_116.79, evm.TU.supercontig_116.80, evm.TU.supercontig_116.87, evm.TU.supercontig_1160.1, evm.TU.supercontig_1162.1, evm.TU.supercontig_117.1, evm.TU.supercontig_117.16, evm.TU.supercontig_117.24, evm.TU.supercontig_117.26, evm.TU.supercontig_117.30, evm.TU.supercontig_117.46, evm.TU.supercontig_117.49, evm.TU.supercontig_117.58, evm.TU.supercontig_117.64, evm.TU.supercontig_117.72, evm.TU.supercontig_117.75,
evm.TU.supercontig_117.82, evm.TU.supercontig_117.85, evm.TU.supercontig_117.9, evm.TU.supercontig_117.92, evm.TU.supercontig_117.94, evm.TU.supercontig_1176.1, evm.TU.supercontig_118.23, evm.TU.supercontig_118.28, evm.TU.supercontig_118.33, evm.TU.supercontig_118.36, evm.TU.supercontig_118.4, evm.TU.supercontig_118.5, evm.TU.supercontig_119.11, evm.TU.supercontig_119.13, evm.TU.supercontig_119.18, evm.TU.supercontig_119.19, evm.TU.supercontig_119.21, evm.TU.supercontig_119.23, evm.TU.supercontig_119.25, evm.TU.supercontig_119.30, evm.TU.supercontig_119.34, evm.TU.supercontig_119.36, evm.TU.supercontig_119.38, evm.TU.supercontig_119.4, evm.TU.supercontig_119.40,
evm.TU.supercontig_119.46, evm.TU.supercontig_119.49, evm.TU.supercontig_119.50, evm.TU.supercontig_119.57, evm.TU.supercontig_119.60, evm.TU.supercontig_119.72, evm.TU.supercontig_119.79, evm.TU.supercontig_119.8, evm.TU.supercontig_119.80, evm.TU.supercontig_119.84, evm.TU.supercontig_119.87, evm.TU.supercontig_119.89, evm.TU.supercontig_119.99, evm.TU.supercontig_1196.1, evm.TU.supercontig_1197.2, evm.TU.supercontig_12.106, evm.TU.supercontig_12.109, evm.TU.supercontig_12.115, evm.TU.supercontig_12.123, evm.TU.supercontig_12.126, evm.TU.supercontig_12.138, evm.TU.supercontig_12.14, evm.TU.supercontig_12.144, evm.TU.supercontig_12.148, evm.TU.supercontig_12.152,
evm.TU.supercontig_12.156, evm.TU.supercontig_12.163, evm.TU.supercontig_12.17, evm.TU.supercontig_12.19, evm.TU.supercontig_12.196, evm.TU.supercontig_12.204, evm.TU.supercontig_12.212, evm.TU.supercontig_12.217, evm.TU.supercontig_12.22, evm.TU.supercontig_12.235, evm.TU.supercontig_12.236, evm.TU.supercontig_12.239, evm.TU.supercontig_12.248, evm.TU.supercontig_12.249, evm.TU.supercontig_12.25, evm.TU.supercontig_12.251, evm.TU.supercontig_12.270, evm.TU.supercontig_12.271, evm.TU.supercontig_12.272, evm.TU.supercontig_12.276, evm.TU.supercontig_12.279, evm.TU.supercontig_12.284, evm.TU.supercontig_12.289, evm.TU.supercontig_12.29, evm.TU.supercontig_12.290,
evm.TU.supercontig_12.292, evm.TU.supercontig_12.293, evm.TU.supercontig_12.296, evm.TU.supercontig_12.30, evm.TU.supercontig_12.303, evm.TU.supercontig_12.307, evm.TU.supercontig_12.32, evm.TU.supercontig_12.35, evm.TU.supercontig_12.48, evm.TU.supercontig_12.5, evm.TU.supercontig_12.53, evm.TU.supercontig_12.56, evm.TU.supercontig_12.57, evm.TU.supercontig_12.59, evm.TU.supercontig_12.6, evm.TU.supercontig_12.60, evm.TU.supercontig_12.63, evm.TU.supercontig_12.65, evm.TU.supercontig_12.67, evm.TU.supercontig_12.80, evm.TU.supercontig_12.87, evm.TU.supercontig_12.90, evm.TU.supercontig_12.93, evm.TU.supercontig_12.99, evm.TU.supercontig_120.10,
evm.TU.supercontig_120.11, evm.TU.supercontig_120.18, evm.TU.supercontig_120.19, evm.TU.supercontig_120.26, evm.TU.supercontig_120.27, evm.TU.supercontig_120.31, evm.TU.supercontig_120.32, evm.TU.supercontig_120.38, evm.TU.supercontig_120.39, evm.TU.supercontig_120.40, evm.TU.supercontig_120.46, evm.TU.supercontig_1201.1, evm.TU.supercontig_1205.3, evm.TU.supercontig_121.1, evm.TU.supercontig_121.19, evm.TU.supercontig_121.20, evm.TU.supercontig_121.21, evm.TU.supercontig_121.27, evm.TU.supercontig_121.9, evm.TU.supercontig_1210.3, evm.TU.supercontig_1214.1, evm.TU.supercontig_1218.1, evm.TU.supercontig_122.1, evm.TU.supercontig_122.2, evm.TU.supercontig_122.20,
evm.TU.supercontig_122.24, evm.TU.supercontig_122.27, evm.TU.supercontig_122.36, evm.TU.supercontig_122.39, evm.TU.supercontig_122.40, evm.TU.supercontig_122.41, evm.TU.supercontig_122.6, evm.TU.supercontig_1221.1, evm.TU.supercontig_123.12, evm.TU.supercontig_123.15, evm.TU.supercontig_123.21, evm.TU.supercontig_123.23, evm.TU.supercontig_123.24, evm.TU.supercontig_123.25, evm.TU.supercontig_123.32, evm.TU.supercontig_123.42, evm.TU.supercontig_123.44, evm.TU.supercontig_123.47, evm.TU.supercontig_123.52, evm.TU.supercontig_123.54, evm.TU.supercontig_123.6, evm.TU.supercontig_123.7, evm.TU.supercontig_124.11, evm.TU.supercontig_124.28, evm.TU.supercontig_124.29,
evm.TU.supercontig_124.43, evm.TU.supercontig_124.45, evm.TU.supercontig_124.46, evm.TU.supercontig_124.49, evm.TU.supercontig_124.52, evm.TU.supercontig_124.6, evm.TU.supercontig_124.7, evm.TU.supercontig_124.8, evm.TU.supercontig_1244.2, evm.TU.supercontig_1246.1, evm.TU.supercontig_1247.2, evm.TU.supercontig_125.15, evm.TU.supercontig_125.17, evm.TU.supercontig_125.20, evm.TU.supercontig_125.30, evm.TU.supercontig_125.37, evm.TU.supercontig_125.47, evm.TU.supercontig_125.53, evm.TU.supercontig_125.55, evm.TU.supercontig_125.56, evm.TU.supercontig_125.58, evm.TU.supercontig_125.7, evm.TU.supercontig_125.8, evm.TU.supercontig_1250.2, evm.TU.supercontig_1253.1,
evm.TU.supercontig_1258.1, evm.TU.supercontig_1258.2, evm.TU.supercontig_1258.3, evm.TU.supercontig_126.12, evm.TU.supercontig_126.16, evm.TU.supercontig_126.17, evm.TU.supercontig_126.18, evm.TU.supercontig_126.21, evm.TU.supercontig_126.28, evm.TU.supercontig_126.34, evm.TU.supercontig_126.36, evm.TU.supercontig_126.42, evm.TU.supercontig_126.43, evm.TU.supercontig_126.5, evm.TU.supercontig_1264.1, evm.TU.supercontig_1267.2, evm.TU.supercontig_127.1, evm.TU.supercontig_127.13, evm.TU.supercontig_127.16, evm.TU.supercontig_127.2, evm.TU.supercontig_127.22, evm.TU.supercontig_127.24, evm.TU.supercontig_127.27, evm.TU.supercontig_127.38, evm.TU.supercontig_127.39,
evm.TU.supercontig_127.43, evm.TU.supercontig_127.5, evm.TU.supercontig_127.6, evm.TU.supercontig_127.7, evm.TU.supercontig_127.8, evm.TU.supercontig_1272.2, evm.TU.supercontig_128.15, evm.TU.supercontig_128.21, evm.TU.supercontig_128.22, evm.TU.supercontig_128.31, evm.TU.supercontig_128.37, evm.TU.supercontig_128.41, evm.TU.supercontig_128.44, evm.TU.supercontig_128.61, evm.TU.supercontig_128.62, evm.TU.supercontig_128.64, evm.TU.supercontig_128.70, evm.TU.supercontig_128.74, evm.TU.supercontig_1288.3, evm.TU.supercontig_129.10, evm.TU.supercontig_129.18, evm.TU.supercontig_129.19, evm.TU.supercontig_129.31, evm.TU.supercontig_129.48, evm.TU.supercontig_129.52
